AMP biosynthesis via salvage pathway in Allosediminivita pacifica

Class: Purine metabolism. Proteins placed by automatic annotation (unreviewed entries).

Sub-pathway: AMP from ADP
Step 1 of 1: adenylate kinase (EC 2.7.4.3). Genes: adk (C8N44_114121, A0A2T6AT29), adk (C8N44_10932, A0A2T6AX03)
  AMP + ATP = 2 ADP [RHEA:12973]

Sub-pathway: AMP from adenine
Step 1 of 1: adenine phosphoribosyltransferase (EC 2.4.2.7). Genes: apt (C8N44_10154, A0A2T6B9K6)
  AMP + diphosphate = 5-phospho-alpha-D-ribose 1-diphosphate + adenine [RHEA:16609]
